Organism: Avicennia marina
Source: MapMan bin assignment (PLAZA 5.0)

Small subunit (2):
MSTRG.4508, MSTRG.9569

MapMan bin: Photosynthesis > calvin cycle > ribulose-1,5-bisphosphat carboxylase/oxygenase (RuBisCo) activity > RuBisCo heterodimer
Identifier: 1.2.1.1
Parent bin: Photosynthesis > calvin cycle > ribulose-1,5-bisphosphat carboxylase/oxygenase (RuBisCo) activity
Child terms with annotated genes: Photosynthesis > calvin cycle > ribulose-1,5-bisphosphat carboxylase/oxygenase (RuBisCo) activity > RuBisCo heterodimer > small subunit (2)
